# Lipoic acid metabolism - Shewanella frigidimarina
KEGG pathway sfr00785
Organism: Shewanella frigidimarina (Prokaryotes > Bacteria > other Gammaproteobacteria > Shewanella)
Derived from the reference map by orthology, which does not show that the pathway is active here.
Class: Metabolism > Metabolism of cofactors and vitamins

Pyruvate oxidation, pyruvate => acetyl-CoA (module M00307, complete in this genome):
1) Pyruvate + Thiamin diphosphate => 2-(alpha-Hydroxyethyl)thiamine diphosphate. Pyruvate + Thiamin diphosphate <=> 2-(alpha-Hydroxyethyl)thiamine diphosphate + CO2 (R00014, EC 1.2.4.1). Catalysed by pyruvate dehydrogenase E1 component: Sfri_3777.
2) 2-(alpha-Hydroxyethyl)thiamine diphosphate + Enzyme N6-(lipoyl)lysine <=> [Dihydrolipoyllysine-residue acetyltransferase] S-acetyldihydrolipoyllysine + Thiamin diphosphate (R03270, EC 1.2.4.1). Catalysed by pyruvate dehydrogenase E1 component: Sfri_3777.
3) [Dihydrolipoyllysine-residue acetyltransferase] S-acetyldihydrolipoyllysine => Acetyl-CoA + Enzyme N6-(dihydrolipoyl)lysine. Acetyl-CoA + Enzyme N6-(dihydrolipoyl)lysine <=> CoA + [Dihydrolipoyllysine-residue acetyltransferase] S-acetyldihydrolipoyllysine (R02569, EC 2.3.1.12). Catalysed by pyruvate dehydrogenase E2 component (dihydrolipoyllysine-residue acetyltransferase): Sfri_3776.
  Alternative to steps 1-3: Pyruvate => Acetyl-CoA. Pyruvate + CoA + NAD+ <=> Acetyl-CoA + CO2 + NADH + H+ (R00209, EC 1.2.1.104). Catalysed by pyruvate dehydrogenase E1 component: Sfri_3777; dihydrolipoyl dehydrogenase: Sfri_3775; pyruvate dehydrogenase E2 component (dihydrolipoyllysine-residue acetyltransferase): Sfri_3776.
4) Enzyme N6-(dihydrolipoyl)lysine <=> Enzyme N6-(lipoyl)lysine. Enzyme N6-(dihydrolipoyl)lysine + NAD+ <=> Enzyme N6-(lipoyl)lysine + NADH + H+ (R07618, EC 1.8.1.4). Catalysed by dihydrolipoyl dehydrogenase: Sfri_3775.

Lipoic acid biosynthesis, plants and bacteria, octanoyl-ACP => dihydrolipoyl-E2/H (module M00881, complete in this genome):
1) Octanoyl-[acp] => [Lipoyl-carrier protein E2]-N6-octanoyl-L-lysine. Octanoyl-[acp] + Lipoyl-carrier protein E2 <=> [Lipoyl-carrier protein E2]-N6-octanoyl-L-lysine + Acyl-carrier protein (R12427, EC 2.3.1.181). Catalysed by lipoyl(octanoyl) transferase: Sfri_0693.
2) [Lipoyl-carrier protein E2]-N6-octanoyl-L-lysine => Enzyme N6-(dihydrolipoyl)lysine. [Lipoyl-carrier protein E2]-N6-octanoyl-L-lysine + [Fe-S] cluster scaffold protein carrying a [4Fe-4S]2+ cluster + 2 S-Adenosyl-L-methionine + 2 Reduced [2Fe-2S] ferredoxin + 8 H+ <=> Enzyme N6-(dihydrolipoyl)lysine + [Fe-S] cluster scaffold protein + 2 Hydrogen sulfide + 4 Fe2+ + 2 L-Methionine + 2 5'-Deoxyadenosine + 2 Oxidized [2Fe-2S] ferredoxin (R12423, EC 2.8.1.8). Catalysed by lipoyl synthase: Sfri_0692.
3) From the substrate of step 1: Octanoyl-[acp] => [Glycine cleavage system H]-N6-octanoyl-L-lysine. Octanoyl-[acp] + Glycine cleavage system H <=> [Glycine cleavage system H]-N6-octanoyl-L-lysine + Acyl-carrier protein (R12428, EC 2.3.1.181). Catalysed by lipoyl(octanoyl) transferase: Sfri_0693.
4) [Glycine cleavage system H]-N6-octanoyl-L-lysine => Dihydrolipoylprotein. [Glycine cleavage system H]-N6-octanoyl-L-lysine + [Fe-S] cluster scaffold protein carrying a [4Fe-4S]2+ cluster + 2 S-Adenosyl-L-methionine + 2 Reduced [2Fe-2S] ferredoxin + 8 H+ <=> Dihydrolipoylprotein + [Fe-S] cluster scaffold protein + 2 Hydrogen sulfide + 4 Fe2+ + 2 L-Methionine + 2 5'-Deoxyadenosine + 2 Oxidized [2Fe-2S] ferredoxin (R12424, EC 2.8.1.8). Catalysed by lipoyl synthase: Sfri_0692.

Glycine cleavage system (module M00621, complete in this genome):
1) Glycine + Lipoylprotein <=> [Protein]-S8-aminomethyldihydrolipoyllysine + CO2 (R03425, EC 1.4.4.2). Catalysed by glycine cleavage system P protein (glycine dehydrogenase): Sfri_3149.
2) [Protein]-S8-aminomethyldihydrolipoyllysine + Tetrahydrofolate <=> Dihydrolipoylprotein + 5,10-Methylenetetrahydrofolate + Ammonia (R04125, EC 2.1.2.10). Catalysed by glycine cleavage system T protein (aminomethyltransferase): Sfri_3151.
3) Dihydrolipoylprotein <=> Lipoylprotein. Dihydrolipoylprotein + NAD+ <=> Lipoylprotein + NADH + H+ (R03815, EC 1.8.1.4). Catalysed by dihydrolipoyl dehydrogenase: Sfri_3775.
4) From the substrate of step 2: Glycine + Tetrahydrofolate => Ammonia + 5,10-Methylenetetrahydrofolate. Glycine + Tetrahydrofolate + NAD+ <=> 5,10-Methylenetetrahydrofolate + Ammonia + CO2 + NADH + H+ (R01221, EC 1.4.1.27). Catalysed by glycine cleavage system P protein (glycine dehydrogenase): Sfri_3149; dihydrolipoyl dehydrogenase: Sfri_3775; glycine cleavage system T protein (aminomethyltransferase): Sfri_3151; glycine cleavage system H protein: Sfri_3150.

Further reactions:
  Links Enzyme N6-(dihydrolipoyl)lysine + 2-Methylpropanoyl-CoA and [Dihydrolipoyllysine-residue (2-methylpropanoyl)transferase] S-(2-methylpropanoyl)dihydrolipoyllysine. 2-Methylpropanoyl-CoA + Enzyme N6-(dihydrolipoyl)lysine <=> CoA + [Dihydrolipoyllysine-residue (2-methylpropanoyl)transferase] S-(2-methylpropanoyl)dihydrolipoyllysine (R02662, EC 2.3.1.168). Catalysed by 2-oxoisovalerate dehydrogenase E2 component (dihydrolipoyl transacylase): Sfri_1937.
  Links Enzyme N6-(dihydrolipoyl)lysine + (S)-2-Methylbutanoyl-CoA and [Dihydrolipoyllysine-residue (2-methylpropanoyl)transferase] S-(2-methylbutanoyl)dihydrolipoyllysine. (S)-2-Methylbutanoyl-CoA + Enzyme N6-(dihydrolipoyl)lysine <=> CoA + [Dihydrolipoyllysine-residue (2-methylpropanoyl)transferase] S-(2-methylbutanoyl)dihydrolipoyllysine (R03174, EC 2.3.1.168). Catalysed by 2-oxoisovalerate dehydrogenase E2 component (dihydrolipoyl transacylase): Sfri_1937.
  Links Enzyme N6-(dihydrolipoyl)lysine + 3-Methylbutanoyl-CoA and [Dihydrolipoyllysine-residue (2-methylpropanoyl)transferase] S-(3-methylbutanoyl)dihydrolipoyllysine. 3-Methylbutanoyl-CoA + Enzyme N6-(dihydrolipoyl)lysine <=> CoA + [Dihydrolipoyllysine-residue (2-methylpropanoyl)transferase] S-(3-methylbutanoyl)dihydrolipoyllysine (R04097, EC 2.3.1.168). Catalysed by 2-oxoisovalerate dehydrogenase E2 component (dihydrolipoyl transacylase): Sfri_1937.
  2-Oxoglutarate + Thiamin diphosphate => 3-Carboxy-1-hydroxypropyl-ThPP. 2-Oxoglutarate + Thiamin diphosphate <=> 3-Carboxy-1-hydroxypropyl-ThPP + CO2 (R00621, EC 1.2.4.2). Catalysed by 2-oxoglutarate dehydrogenase E1 component: Sfri_2343.
  3-Carboxy-1-hydroxypropyl-ThPP + Enzyme N6-(lipoyl)lysine <=> [Dihydrolipoyllysine-residue succinyltransferase] S-succinyldihydrolipoyllysine + Thiamin diphosphate (R03316, EC 1.2.4.2). Catalysed by 2-oxoglutarate dehydrogenase E1 component: Sfri_2343.
  Links Thiamin diphosphate + 3-Methyl-2-oxobutanoic acid and 2-Methyl-1-hydroxypropyl-ThPP. 3-Methyl-2-oxobutanoic acid + Thiamin diphosphate <=> 2-Methyl-1-hydroxypropyl-ThPP + CO2 (R07599, EC 1.2.4.4). Catalysed by 2-oxoisovalerate dehydrogenase E1 component subunit alpha: Sfri_1935; 2-oxoisovalerate dehydrogenase E1 component subunit beta: Sfri_1936.
  Links 2-Methyl-1-hydroxypropyl-ThPP + Enzyme N6-(lipoyl)lysine and Thiamin diphosphate + [Dihydrolipoyllysine-residue (2-methylpropanoyl)transferase] S-(2-methylpropanoyl)dihydrolipoyllysine. 2-Methyl-1-hydroxypropyl-ThPP + Enzyme N6-(lipoyl)lysine <=> [Dihydrolipoyllysine-residue (2-methylpropanoyl)transferase] S-(2-methylpropanoyl)dihydrolipoyllysine + Thiamin diphosphate (R07600, EC 1.2.4.4). Catalysed by 2-oxoisovalerate dehydrogenase E1 component subunit alpha: Sfri_1935; 2-oxoisovalerate dehydrogenase E1 component subunit beta: Sfri_1936.
  Links Thiamin diphosphate + 4-Methyl-2-oxopentanoate and 3-Methyl-1-hydroxybutyl-ThPP. 4-Methyl-2-oxopentanoate + Thiamin diphosphate <=> 3-Methyl-1-hydroxybutyl-ThPP + CO2 (R07601, EC 1.2.4.4). Catalysed by 2-oxoisovalerate dehydrogenase E1 component subunit alpha: Sfri_1935; 2-oxoisovalerate dehydrogenase E1 component subunit beta: Sfri_1936.
  Links 3-Methyl-1-hydroxybutyl-ThPP + Enzyme N6-(lipoyl)lysine and Thiamin diphosphate + [Dihydrolipoyllysine-residue (2-methylpropanoyl)transferase] S-(3-methylbutanoyl)dihydrolipoyllysine. 3-Methyl-1-hydroxybutyl-ThPP + Enzyme N6-(lipoyl)lysine <=> [Dihydrolipoyllysine-residue (2-methylpropanoyl)transferase] S-(3-methylbutanoyl)dihydrolipoyllysine + Thiamin diphosphate (R07602, EC 1.2.4.4). Catalysed by 2-oxoisovalerate dehydrogenase E1 component subunit alpha: Sfri_1935; 2-oxoisovalerate dehydrogenase E1 component subunit beta: Sfri_1936.
  Links Thiamin diphosphate + (S)-3-Methyl-2-oxopentanoic acid and 2-Methyl-1-hydroxybutyl-ThPP. (S)-3-Methyl-2-oxopentanoic acid + Thiamin diphosphate <=> 2-Methyl-1-hydroxybutyl-ThPP + CO2 (R07603, EC 1.2.4.4). Catalysed by 2-oxoisovalerate dehydrogenase E1 component subunit alpha: Sfri_1935; 2-oxoisovalerate dehydrogenase E1 component subunit beta: Sfri_1936.
  Links 2-Methyl-1-hydroxybutyl-ThPP + Enzyme N6-(lipoyl)lysine and Thiamin diphosphate + [Dihydrolipoyllysine-residue (2-methylpropanoyl)transferase] S-(2-methylbutanoyl)dihydrolipoyllysine. 2-Methyl-1-hydroxybutyl-ThPP + Enzyme N6-(lipoyl)lysine <=> [Dihydrolipoyllysine-residue (2-methylpropanoyl)transferase] S-(2-methylbutanoyl)dihydrolipoyllysine + Thiamin diphosphate (R07604, EC 1.2.4.4). Catalysed by 2-oxoisovalerate dehydrogenase E1 component subunit alpha: Sfri_1935; 2-oxoisovalerate dehydrogenase E1 component subunit beta: Sfri_1936.
  [Dihydrolipoyllysine-residue succinyltransferase] S-glutaryldihydrolipoyllysine => Enzyme N6-(dihydrolipoyl)lysine + Glutaryl-CoA. Glutaryl-CoA + Enzyme N6-(dihydrolipoyl)lysine <=> CoA + [Dihydrolipoyllysine-residue succinyltransferase] S-glutaryldihydrolipoyllysine (R02571, EC 2.3.1.61). Catalysed by 2-oxoglutarate dehydrogenase E2 component (dihydrolipoamide succinyltransferase): Sfri_2342.
  [Dihydrolipoyllysine-residue succinyltransferase] S-succinyldihydrolipoyllysine => Succinyl-CoA + Enzyme N6-(dihydrolipoyl)lysine. Succinyl-CoA + Enzyme N6-(dihydrolipoyl)lysine <=> CoA + [Dihydrolipoyllysine-residue succinyltransferase] S-succinyldihydrolipoyllysine (R02570, EC 2.3.1.61). Catalysed by 2-oxoglutarate dehydrogenase E2 component (dihydrolipoamide succinyltransferase): Sfri_2342.

Modules complete in this genome:
  Glycine cleavage system (M00621)
  Pyruvate oxidation, pyruvate => acetyl-CoA (M00307)
  Lipoic acid biosynthesis, plants and bacteria, octanoyl-ACP => dihydrolipoyl-E2/H (M00881)
